Oxidoreductases: acting on paired donors, with incorporation or reduction of molecular oxygen. The oxygen incorporated need not be derived from O2 (EC 1.14) in the metabolic network rhea_CHICK of Gallus gallus (Chicken)

- trimethyllysine dioxygenase: N(6),N(6),N(6)-trimethyl-L-lysine + 2-oxoglutarate + O2 <=> CO2 + succinate + (3S)-3-hydroxy-N(6),N(6),N(6)-trimethyl-L-lysine [generic compartment 1]. Genes: TMLHE. EC 1.14.11.8
- tyrosinase: 2 L-dopa + O2 <=> 2 L-dopaquinone + 2 H2O [generic compartment 1]. Genes: TYR. EC 1.14.18.1
- 2 indole-5,6-quinone-2-carboxylate + 2 H2O <=> 2 5,6-dihydroxyindole-2-carboxylate + O2 [generic compartment 1]. Genes: TYRP1. EC 1.14.18.-
- tryptophan 5-monooxygenase: (6R)-L-erythro-5,6,7,8-tetrahydrobiopterin + L-tryptophan + O2 <=> 5-hydroxy-L-tryptophan + (4aS,6R)-4a-hydroxy-L-erythro-5,6,7,8-tetrahydrobiopterin [generic compartment 1]. Genes: TPH1. EC 1.14.16.4
- deoxyhypusine monooxygenase: [eIF5A protein]-deoxyhypusine + AH2 + O2 <=> [eIF5A protein]-hypusine + A + H2O [generic compartment 1]. Genes: DOHH. EC 1.14.99.29
- steroid 17alpha-monooxygenase: reduced [NADPH--hemoprotein reductase] + 17alpha-hydroxyprogesterone + O2 <=> oxidized [NADPH--hemoprotein reductase] + androst-4-ene-3,17-dione + acetate + H2O [generic compartment 1]. Genes: CYP17A1. EC 1.14.14.19, 1.14.14.32
- procollagen-lysine 5-dioxygenase: L-lysyl-[collagen] + 2-oxoglutarate + O2 <=> (5R)-5-hydroxy-L-lysyl-[collagen] + CO2 + succinate [generic compartment 1]. Genes: PLOD1. EC 1.14.11.4
- unspecific monooxygenase: an organic molecule + reduced [NADPH--hemoprotein reductase] + O2 <=> oxidized [NADPH--hemoprotein reductase] + an alcohol + H2O [generic compartment 1]. Genes: CYP1A2 or CYP1A1 or CYP1A2 or CYP2C23a or CYP2C23b. EC 1.14.14.1
- procollagen-proline 4-dioxygenase: L-prolyl-[collagen] + 2-oxoglutarate + O2 <=> trans-4-hydroxy-L-prolyl-[collagen] + CO2 + succinate [generic compartment 1]. Genes: P4HA or P4HA2. EC 1.14.11.2
- heme oxygenase (biliverdin-producing): 3 reduced [NADPH--hemoprotein reductase] + heme b + 3 O2 <=> 3 oxidized [NADPH--hemoprotein reductase] + Fe(2+) + biliverdin IXalpha + CO + 3 H2O [generic compartment 1]. Genes: HMOX1. EC 1.14.14.18
- procollagen-proline 3-dioxygenase: L-prolyl-[collagen] + 2-oxoglutarate + O2 <=> trans-3-hydroxy-L-prolyl-[collagen] + CO2 + succinate [generic compartment 1]. Genes: P3H1 or P3H2. EC 1.14.11.7
- tRNA(Phe) (7-(3-amino-3-carboxypropyl)wyosine(37)-C(2))-hydroxylase: 7-[(3S)-3-amino-3-carboxypropyl]wyosine(37) in tRNA(Phe) + 2-oxoglutarate + O2 <=> 7-(2-hydroxy-3-amino-3-carboxypropyl)wyosine(37) in tRNA(Phe) + CO2 + succinate [generic compartment 1]. Genes: TYW5. EC 1.14.11.42
- aromatase: 3 reduced [NADPH--hemoprotein reductase] + testosterone + 3 O2 <=> 3 oxidized [NADPH--hemoprotein reductase] + 17beta-estradiol + formate + 4 H2O [generic compartment 1]. Genes: AROM. EC 1.14.14.14
- aromatase: 3 reduced [NADPH--hemoprotein reductase] + androst-4-ene-3,17-dione + 3 O2 <=> 3 oxidized [NADPH--hemoprotein reductase] + estrone + formate + 4 H2O [generic compartment 1]. Genes: AROM. EC 1.14.14.14
- [histone H3]-dimethyl-L-lysine(36) demethylase: L-lysyl(36)-[histone H3] + 2 formaldehyde + 2 CO2 + 2 succinate <=> N(6),N(6)-dimethyl-L-lysyl(36)-[histone H3] + 2 2-oxoglutarate + 2 O2 [generic compartment 1]. Genes: RIOX1. EC 1.14.11.27
- sphingolipid 4-desaturase: 2 Fe(II)-[cytochrome b5] + an N-acylsphinganine + O2 <=> 2 Fe(III)-[cytochrome b5] + an N-acylsphing-4-enine + 2 H2O [generic compartment 1]. Genes: DEGS1. EC 1.14.19.17
- steroid 17alpha-monooxygenase: reduced [NADPH--hemoprotein reductase] + 17alpha-hydroxypregnenolone + O2 <=> oxidized [NADPH--hemoprotein reductase] + acetate + 3beta-hydroxyandrost-5-en-17-one + H2O [generic compartment 1]. Genes: CYP17A1. EC 1.14.14.19, 1.14.14.32
- protein-L-histidine (3S)-3-hydroxylase: (3S)-3-hydroxy-L-histidyl-[protein] + CO2 + succinate <=> L-histidyl-[protein] + 2-oxoglutarate + O2 [generic compartment 1]. Genes: RIOX1. EC 1.14.11.79
- 4alpha-methylsterol monooxygenase: 6 Fe(II)-[cytochrome b5] + 4,4-dimethyl-5alpha-cholest-7-en-3beta-ol + 3 O2 <=> 6 Fe(III)-[cytochrome b5] + 4alpha-carboxy-4beta-methyl-5alpha-cholest-7-ene-3beta-ol + 4 H2O [generic compartment 1]. Genes: MSMO1. EC 1.14.18.9
- [histone H3]-dimethyl-L-lysine(9) demethylase: N(6),N(6)-dimethyl-L-lysyl(9)-[histone H3] + 2 2-oxoglutarate + 2 O2 <=> L-lysyl(9)-[histone H3] + 2 formaldehyde + 2 CO2 + 2 succinate [generic compartment 1]. Genes: KDM3A. EC 1.14.11.65
- [histone H3]-trimethyl-L-lysine(4) demethylase: N(6),N(6),N(6)-trimethyl-L-lysyl(4)-[histone H3] + 3 2-oxoglutarate + 3 O2 <=> L-lysyl(4)-[histone H3] + 3 formaldehyde + 3 CO2 + 3 succinate [generic compartment 1]. Genes: KDM5B. EC 1.14.11.67
- prostaglandin-endoperoxide synthase: AH2 + (5Z,8Z,11Z,14Z)-eicosatetraenoate + 2 O2 <=> A + prostaglandin H2 + H2O [generic compartment 1]. Genes: PTGS2. EC 1.14.99.1
- nitric-oxide synthase (NADPH): 2 nitric oxide + 3 NADP(+) + 2 L-citrulline + 4 H2O <=> 3 NADPH + H(+) + 4 O2 + 2 L-arginine [generic compartment 1]. Genes: NOS2. EC 1.14.13.39
- tyrosinase: L-tyrosine + O2 <=> L-dopaquinone + H2O [generic compartment 1]. Genes: TYR. EC 1.14.18.1
- steroid 17alpha-monooxygenase: reduced [NADPH--hemoprotein reductase] + a C21-steroid + O2 <=> oxidized [NADPH--hemoprotein reductase] + a 17alpha-hydroxy-C21-steroid + H2O [generic compartment 1]. Genes: CYP17A1. EC 1.14.14.19
